Clusters of the STRING functional association network
Organism: Mycobacterium colombiense CECT 3035

Mixed, incl. Zincin-like metallopeptidase, and Alpha-D-phosphohexomutase superfamily: MCOL_V212795, MCOL_V215459, MCOL_V215454, manB, MCOL_V215444, MCOL_V215439
Amino sugar metabolic process, and SIS domain: glmU, glmM, glmS, MCOL_V215914, murQ
Mixed, incl. Alcohol dehydrogenase GroES-like domain, and Epoxide hydrolase-like: MCOL_V222131, MCOL_V221366, MCOL_V220736, MCOL_V219051, MCOL_V222683, MCOL_V222368, MCOL_V210030, MCOL_V209335, MCOL_V209085, MCOL_V208905, MCOL_V207080, MCOL_V207075, MCOL_V207070, MCOL_V207065, MCOL_V207060, dhmA, MCOL_V206325, MCOL_V206140, MCOL_V206090, MCOL_V206085, MCOL_V205620, MCOL_V205195, MCOL_V205190, MCOL_V205185, MCOL_V205180, MCOL_V205175, MCOL_V205170, MCOL_V205150, MCOL_V204710, MCOL_V217053, MCOL_V224232, MCOL_V213470, MCOL_V212640, MCOL_V212635, MCOL_V212630, MCOL_V212625, MCOL_V211815, MCOL_V211770, MCOL_V210845, MCOL_V203585, MCOL_V203315, MCOL_V203230, MCOL_V203225, MCOL_V203045, MCOL_V202950, MCOL_V202780, GCA_002105755_04179, MCOL_V202635, MCOL_V202475, MCOL_V216624, MCOL_V216509, MCOL_V216504, MCOL_V215199, MCOL_V214829, MCOL_V214694, MCOL_V214689, MCOL_V214684, MCOL_V213984
Mixed, incl. Alcohol dehydrogenase GroES-like domain, and Epoxide hydrolase-like: MCOL_V222131, MCOL_V221366, MCOL_V220736, MCOL_V219051, MCOL_V222683, MCOL_V222368, MCOL_V210030, MCOL_V209335, MCOL_V209085, MCOL_V208905, dhmA, MCOL_V206325, MCOL_V206140, MCOL_V206090, MCOL_V206085, MCOL_V205620, MCOL_V205195, MCOL_V205190, MCOL_V205185, MCOL_V205180, MCOL_V205175, MCOL_V205170, MCOL_V205150, MCOL_V204710, MCOL_V217053, MCOL_V224232, MCOL_V213470, MCOL_V212640, MCOL_V212635, MCOL_V212630, MCOL_V212625, MCOL_V211815, MCOL_V211770, MCOL_V210845, MCOL_V203585, MCOL_V203315, MCOL_V203045, MCOL_V202950, MCOL_V202780, MCOL_V202475, MCOL_V216624, MCOL_V216509, MCOL_V216504, MCOL_V215199, MCOL_V214829, MCOL_V214694, MCOL_V214689, MCOL_V214684, MCOL_V213984
Mixed, incl. Alcohol dehydrogenase, zinc-type, conserved site, and Epoxide hydrolase-like: MCOL_V222131, MCOL_V221366, MCOL_V219051, MCOL_V222683, MCOL_V222368, MCOL_V210030, MCOL_V209335, MCOL_V209085, dhmA, MCOL_V206325, MCOL_V206140, MCOL_V206090, MCOL_V205620, MCOL_V205195, MCOL_V205190, MCOL_V205185, MCOL_V205180, MCOL_V205175, MCOL_V205170, MCOL_V205150, MCOL_V204710, MCOL_V217053, MCOL_V224232, MCOL_V213470, MCOL_V211815, MCOL_V211770, MCOL_V210845, MCOL_V203585, MCOL_V203315, MCOL_V203045, MCOL_V202950, MCOL_V202780, MCOL_V202475, MCOL_V216624, MCOL_V216509, MCOL_V216504, MCOL_V215199, MCOL_V214829, MCOL_V214694, MCOL_V214689, MCOL_V214684, MCOL_V213984
Mixed, incl. Alcohol dehydrogenase, zinc-type, conserved site, and Amine oxidase: MCOL_V222131, MCOL_V221366, MCOL_V219051, MCOL_V222683, MCOL_V222368, MCOL_V209335, MCOL_V209085, MCOL_V206090, MCOL_V205620, MCOL_V205195, MCOL_V205190, MCOL_V205185, MCOL_V205180, MCOL_V205175, MCOL_V205170, MCOL_V204710, MCOL_V217053, MCOL_V224232, MCOL_V213470, MCOL_V211770, MCOL_V210845, MCOL_V203315, MCOL_V202950, MCOL_V202780, MCOL_V216624, MCOL_V215199, MCOL_V214829, MCOL_V214694, MCOL_V214684, MCOL_V213984
Mixed, incl. Alcohol dehydrogenase, zinc-type, conserved site, and Amine oxidase: MCOL_V222131, MCOL_V221366, MCOL_V219051, MCOL_V222683, MCOL_V222368, MCOL_V209335, MCOL_V209085, MCOL_V206090, MCOL_V205620, MCOL_V204710, MCOL_V217053, MCOL_V224232, MCOL_V213470, MCOL_V211770, MCOL_V210845, MCOL_V203315, MCOL_V202950, MCOL_V202780, MCOL_V216624, MCOL_V215199, MCOL_V214829, MCOL_V214694, MCOL_V214684, MCOL_V213984
Alcohol dehydrogenase, zinc-type, conserved site, and Aldehyde dehydrogenase NAD(P)-dependent: MCOL_V222131, MCOL_V222368, MCOL_V209335, MCOL_V209085, MCOL_V206090, MCOL_V205620, MCOL_V204710, MCOL_V217053, MCOL_V213470, MCOL_V210845, MCOL_V203315, MCOL_V202950, MCOL_V202780, MCOL_V216624, MCOL_V215199, MCOL_V213984
Naphthalene degradation, and Aldehyde dehydrogenase NAD(P)-dependent: MCOL_V222131, MCOL_V209335, MCOL_V204710, MCOL_V213470, MCOL_V202950, MCOL_V202780
Mixed, incl. Response to carbohydrate, and Threonine catabolic process: MCOL_V222368, MCOL_V206090, MCOL_V205620, MCOL_V210845, MCOL_V216624, MCOL_V215199
Mixed, incl. Flavin amine oxidase, and FAD dependent oxidoreductase: MCOL_V219051, MCOL_V222683, MCOL_V224232, MCOL_V211770, MCOL_V214694, MCOL_V214684
Adaptive response protein AidB, N-terminal, and Enoyl-CoA hydratase/isomerase, conserved site: MCOL_V220451, MCOL_V220096, MCOL_V213325, GCA_002105755_03679, MCOL_V211355
Mixed, incl. Alcohol dehydrogenase activity, zinc-dependent, and Aldehyde dehydrogenase, glutamic acid active site: MCOL_V205195, MCOL_V205190, MCOL_V205185, MCOL_V205180, MCOL_V205175
Epoxide hydrolase-like, and Serine aminopeptidase, S33: MCOL_V210030, dhmA, MCOL_V206325, MCOL_V206140, MCOL_V205150, MCOL_V211815, MCOL_V203585, MCOL_V203045, MCOL_V202475, MCOL_V216509, MCOL_V216504, MCOL_V214689
Epoxide hydrolase-like, and Serine aminopeptidase, S33: MCOL_V206140, MCOL_V205150, MCOL_V203585, MCOL_V203045, MCOL_V202475, MCOL_V214689
Mixed, incl. Epoxide hydrolase activity, and Response to carbohydrate: MCOL_V220736, MCOL_V208905, MCOL_V206085, MCOL_V212640, MCOL_V212635, MCOL_V212630, MCOL_V212625
Mixed, incl. NADPH:quinone reductase activity, and NADH:flavin oxidoreductase/NADH oxidase, N-terminal: MCOL_V207080, MCOL_V207075, MCOL_V207070, MCOL_V207065, MCOL_V207060
Mixed, incl. Acyl-CoA dehydrogenase family member 10/11, N-terminal, and Fatty acid beta-oxidation using acyl-CoA dehydrogenase: MCOL_V219411, MCOL_V208680, MCOL_V207010, MCOL_V207005, MCOL_V207000, MCOL_V205665, MCOL_V205145, MCOL_V204390, MCOL_V204385, MCOL_V204380, MCOL_V204375, MCOL_V204370, MCOL_V204340, MCOL_V204335, MCOL_V204330, MCOL_V204325, MCOL_V217438, MCOL_V225067, MCOL_V211605, MCOL_V211600, MCOL_V211595, MCOL_V211590, MCOL_V211585, MCOL_V211580, MCOL_V211575, MCOL_V211570, MCOL_V211520, MCOL_V203100, MCOL_V202935, MCOL_V201885, MCOL_V214669, MCOL_V214664, MCOL_V214534, MCOL_V214529, GCA_002105755_05200, GCA_002105755_05201, MCOL_V214509, MCOL_V214499, MCOL_V214494, MCOL_V214489, MCOL_V214484, MCOL_V214139, MCOL_V213854
Mixed, incl. Acyl-CoA dehydrogenase family member 10/11, N-terminal, and Fatty acid beta-oxidation using acyl-CoA dehydrogenase: MCOL_V205145, MCOL_V204390, MCOL_V204385, MCOL_V204380, MCOL_V204375, MCOL_V204370, MCOL_V204340, MCOL_V204335, MCOL_V204330, MCOL_V204325, MCOL_V211605, MCOL_V211600, MCOL_V211595, MCOL_V211590, MCOL_V211585, MCOL_V211580, MCOL_V211575, MCOL_V211570, MCOL_V211520, MCOL_V203100, MCOL_V202935, MCOL_V201885, MCOL_V214669, MCOL_V214664, MCOL_V214534, MCOL_V214529, GCA_002105755_05200, GCA_002105755_05201, MCOL_V214509, MCOL_V214499, MCOL_V214494, MCOL_V214489, MCOL_V214484, MCOL_V213854
Mixed, incl. Acyl-CoA dehydrogenase family member 10/11, N-terminal, and Fatty acid beta-oxidation using acyl-CoA dehydrogenase: MCOL_V205145, MCOL_V204390, MCOL_V204385, MCOL_V204380, MCOL_V204375, MCOL_V204370, MCOL_V204340, MCOL_V204335, MCOL_V204330, MCOL_V204325, MCOL_V211605, MCOL_V211600, MCOL_V211595, MCOL_V211590, MCOL_V211585, MCOL_V211580, MCOL_V211575, MCOL_V211570, MCOL_V211520, MCOL_V203100, MCOL_V202935, MCOL_V214669, MCOL_V214664, MCOL_V213854
Acyl-CoA dehydrogenase family member 10/11, N-terminal, and Fatty acid beta-oxidation using acyl-CoA dehydrogenase: MCOL_V205145, MCOL_V211605, MCOL_V211600, MCOL_V211595, MCOL_V211590, MCOL_V211585, MCOL_V211580, MCOL_V211575, MCOL_V211570, MCOL_V211520, MCOL_V203100, MCOL_V202935, MCOL_V214669, MCOL_V214664, MCOL_V213854
Acyl-CoA dehydrogenase family member 10/11, N-terminal, and Fatty acid beta-oxidation using acyl-CoA dehydrogenase: MCOL_V205145, MCOL_V211605, MCOL_V211520, MCOL_V203100, MCOL_V202935, MCOL_V213854
Mixed, incl. Acyl-CoA dehydrogenase family member 10/11, N-terminal, and Zinc-binding dehydrogenase: MCOL_V211590, MCOL_V211585, MCOL_V211580, MCOL_V211575, MCOL_V211570
Mixed, incl. MmyB-like transcription regulator ligand binding, and Phosphotransferase enzyme family: MCOL_V204390, MCOL_V204385, MCOL_V204380, MCOL_V204375, MCOL_V204370
Mixed, incl. YceI-like domain, and Tyrosine metabolic process: MCOL_V201885, MCOL_V214534, MCOL_V214529, GCA_002105755_05200, GCA_002105755_05201, MCOL_V214509, MCOL_V214499, MCOL_V214494, MCOL_V214489, MCOL_V214484
Mixed, incl. Tyrosine metabolic process, and Bacterial antitoxin of type II TA system, VapB: GCA_002105755_05200, GCA_002105755_05201, MCOL_V214509, MCOL_V214494, MCOL_V214489
Mixed, incl. Acetyltransferase (GNAT) domain, and Siderophore biosynthesis protein domain: MCOL_V219411, MCOL_V208680, MCOL_V205665, MCOL_V217438, MCOL_V225067, MCOL_V214139
Mixed, incl. Delta(3,5)-Delta(2,4)-dienoyl-CoA isomerase Ech1-like, and Enoyl-CoA hydratase/isomerase: MCOL_V220651, MCOL_V209920, MCOL_V218393, MCOL_V217853, MCOL_V225282, MCOL_V211480
Mixed, incl. HTH-type transcriptional repressor KstR2, C-terminal, and Acetyltransferase (GNAT) domain: MCOL_V201475, MCOL_V201470, MCOL_V201465, MCOL_V201460, MCOL_V201455, MCOL_V201450, MCOL_V201445
Mixed, incl. Aldehyde dehydrogenase (NAD+) activity, and Methane metabolism: MCOL_V201050, MCOL_V201045, MCOL_V201040, MCOL_V201035, MCOL_V201025
Mixed, incl. Oxidoreduction-driven active transmembrane transporter activity, and NAD(P)-binding domain: MCOL_V222121, MCOL_V222066, MCOL_V222061, GCA_002105755_00026, MCOL_V222056, MCOL_V221531, MCOL_V221306, MCOL_V220956, ctaB, MCOL_V219001, MCOL_V208690, MCOL_V207875, MCOL_V207245, MCOL_V207240, MCOL_V207235, MCOL_V207230, MCOL_V207210, MCOL_V207205, MCOL_V206935, MCOL_V206210, MCOL_V206065, MCOL_V206060, MCOL_V205800, MCOL_V205795, MCOL_V205790, MCOL_V204400, MCOL_V218498, MCOL_V218493, MCOL_V218423, GCA_002105755_02324, MCOL_V224092, MCOL_V224097, MCOL_V224102, MCOL_V224542, MCOL_V225617, MCOL_V225772, MCOL_V225962, MCOL_V226192, MCOL_V212810, MCOL_V202835, MCOL_V216209, MCOL_V215849, MCOL_V215774, MCOL_V214774, nuoN, MCOL_V214604, MCOL_V214599, nuoK, MCOL_V214589, nuoI, nuoH, MCOL_V214574, MCOL_V214569, MCOL_V214564, nuoD, nuoC, nuoB, nuoA, MCOL_V214539
Mixed, incl. Oxidoreduction-driven active transmembrane transporter activity, and NAD(P)-binding domain: MCOL_V222121, MCOL_V221531, MCOL_V221306, MCOL_V220956, ctaB, MCOL_V219001, MCOL_V208690, MCOL_V207875, MCOL_V207245, MCOL_V207240, MCOL_V207235, MCOL_V207230, MCOL_V207210, MCOL_V207205, MCOL_V206935, MCOL_V206210, MCOL_V205800, MCOL_V205795, MCOL_V205790, MCOL_V204400, MCOL_V218498, MCOL_V218493, MCOL_V218423, GCA_002105755_02324, MCOL_V224092, MCOL_V224097, MCOL_V224102, MCOL_V224542, MCOL_V225617, MCOL_V225772, MCOL_V225962, MCOL_V226192, MCOL_V212810, MCOL_V202835, MCOL_V216209, MCOL_V215849, MCOL_V215774, MCOL_V214774, nuoN, MCOL_V214604, MCOL_V214599, nuoK, MCOL_V214589, nuoI, nuoH, MCOL_V214574, MCOL_V214569, MCOL_V214564, nuoD, nuoC, nuoB, nuoA, MCOL_V214539
Quinone binding, and NAD(P)-binding domain: MCOL_V221531, MCOL_V220956, MCOL_V208690, MCOL_V207875, MCOL_V204400, MCOL_V218423, GCA_002105755_02324, MCOL_V224092, MCOL_V224542, MCOL_V225962, MCOL_V226192, MCOL_V202835, MCOL_V215849, MCOL_V215774, MCOL_V214774, nuoN, MCOL_V214604, MCOL_V214599, nuoK, MCOL_V214589, nuoI, nuoH, MCOL_V214574, MCOL_V214569, MCOL_V214564, nuoD, nuoC, nuoB, nuoA, MCOL_V214539
Quinone binding, and NAD(P)-binding domain: MCOL_V221531, MCOL_V220956, MCOL_V208690, MCOL_V204400, MCOL_V224092, MCOL_V225962, MCOL_V226192, MCOL_V202835, MCOL_V215849, MCOL_V214774, nuoN, MCOL_V214604, MCOL_V214599, nuoK, MCOL_V214589, nuoI, nuoH, MCOL_V214574, MCOL_V214569, MCOL_V214564, nuoD, nuoC, nuoB, nuoA, MCOL_V214539
Quinone binding, and NAD(P)H-binding: MCOL_V220956, MCOL_V208690, MCOL_V225962, MCOL_V226192, MCOL_V202835, nuoN, MCOL_V214604, MCOL_V214599, nuoK, MCOL_V214589, nuoI, nuoH, MCOL_V214574, MCOL_V214569, MCOL_V214564, nuoD, nuoC, nuoB, nuoA, MCOL_V214539
Quinone, and Electron transport coupled proton transport: nuoN, MCOL_V214604, MCOL_V214599, nuoK, MCOL_V214589, nuoI, nuoH, MCOL_V214574, MCOL_V214569, MCOL_V214564, nuoD, nuoC, nuoB, nuoA, MCOL_V214539
Quinone, and Electron transport coupled proton transport: nuoN, MCOL_V214604, MCOL_V214599, nuoK, nuoH, MCOL_V214574, MCOL_V214564, nuoD, nuoC, nuoB
Mixed, incl. Cytochrome-c oxidase activity, and Photosystem II repair: MCOL_V222121, MCOL_V221306, MCOL_V207245, MCOL_V207240, MCOL_V207235, MCOL_V207230, MCOL_V207210, MCOL_V207205, MCOL_V206210, MCOL_V205800, MCOL_V205795, MCOL_V205790, MCOL_V218498, MCOL_V218493, MCOL_V225617, MCOL_V225772, MCOL_V212810, MCOL_V216209
Cytochrome-c oxidase activity, and Ubiquinol-cytochrome-c reductase activity: MCOL_V222121, MCOL_V221306, MCOL_V207245, MCOL_V207240, MCOL_V207235, MCOL_V207230, MCOL_V207210, MCOL_V207205, MCOL_V225617, MCOL_V225772, MCOL_V212810
Cytochrome-c oxidase activity, and Ubiquinol-cytochrome-c reductase activity: MCOL_V222121, MCOL_V221306, MCOL_V207245, MCOL_V207230, MCOL_V207210, MCOL_V207205
